Pyridoxine 5'-phosphate biosynthesis in Escherichia coli APEC O1

Class: Cofactor biosynthesis. Proteins placed by automatic annotation (unreviewed entries).

Sub-pathway: pyridoxine 5'-phosphate from D-erythrose 4-phosphate
Step 4 of 5: 4-hydroxythreonine-4-phosphate dehydrogenase (EC 1.1.1.262). Genes: pdxA (APECO1_1930, A0A0H2YVF5)
  4-(phosphooxy)-L-threonine + NAD(+) = 3-amino-2-oxopropyl phosphate + CO2 + NADH [RHEA:32275]
Step 5 of 5: pyridoxine 5'-phosphate synthase (EC 2.6.99.2). Genes: pdxJ (APECO1_3967, A0A0H2Z1M2)
  3-amino-2-oxopropyl phosphate + 1-deoxy-D-xylulose 5-phosphate = pyridoxine 5'-phosphate + phosphate + 2 H2O + H(+) [RHEA:15265]
